Path2Models BMID000000141944: Glutathione metabolism
Organism: Magnaporthe oryzae (strain 70-15 / ATCC MYA-4617 / FGSC 8958)
22 reactions and 24 genes.
The model assigns no subsystems; reactions are grouped by the KEGG pathway of their KEGG reaction, so a group may be only a fragment of its pathway. Arrows are two-way because the pipeline did not curate directions.

1. D-glucose-6-phosphate:NADP+ 1-oxidoreductase (MNXR2456_i), EC 1.1.1.49
   H(+) + 6-O-phosphono-D-glucono-1,5-lactone + NADPH ⇌ NADP(+) + beta-D-glucose 6-phosphate(2-)  (intracellular)
   Genes: MGG_09926

2. 6-phospho-D-gluconate:NADP+ 2-oxidoreductase (decarboxylating) (MNXR2793_i), EC 1.1.1.-, 1.1.1.44
   CO(2) + D-ribulose 5-phosphate(2-) + NADPH ⇌ 6-phosphonatooxy-D-gluconate + NADP(+)  (intracellular)
   Genes: MGG_00175

3. Isocitrate:NADP+ oxidoreductase (decarboxylating) (MNXR31729_i), EC 1.1.1.42
   CO(2) + 2-oxoglutarate + NADPH ⇌ NADP(+) + isocitrate(3-)  (intracellular)
   Genes: MGG_07268 or MGG_01712 or MGG_01995

4. glutathione:NADP+ oxidoreductase (MNXR2826_i), EC 1.6.4.2, 1.8.1.7
   H(+) + glutathione disulfide(2-) + NADPH ⇌ NADP(+) + 2 glutathione  (intracellular)
   Genes: MGG_12749

5. glutathione:hydrogen-peroxide oxidoreductase (MNXR2828_i), EC 1.11.1.9
   hydrogen peroxide + 2 glutathione ⇌ glutathione disulfide(2-) + 2 H2O  (intracellular)
   Genes: MGG_07460

6. gamma-L-glutamyl-L-cysteine:glycine ligase (ADP-forming) (MNXR2832_i), EC 6.3.2.3
   H(+) + glutathione + ADP + phosphate ⇌ glycine + ATP + L-gamma-glutamyl-L-cysteinate(1-)  (intracellular)
   Genes: MGG_06454

7. L-glutamate:L-cysteine gamma-ligase (ADP-forming) (MNXR32879_i), EC 6.3.2.2
   H(+) + L-gamma-glutamyl-L-cysteinate(1-) + ADP + phosphate ⇌ ATP + L-cysteine zwitterion + L-glutamate  (intracellular)
   Genes: MGG_01345 or MGG_07317

8. L-cysteinylglycine dipeptidase (MNXR718_i), EC 3.4.11.1, 3.4.11.2, 3.4.11.23, 3.4.13.-, 3.4.13.18, 3.4.13.3
   H2O + L-cysteinylglycine ⇌ glycine + L-cysteine zwitterion  (intracellular)
   Genes: MGG_00256

9. R04951 (MNXR15854_i), EC 3.4.11.1, 3.4.11.2, 3.4.11.23, 3.4.13.-
   H2O + R-S-Cysteinylglycine ⇌ S-alkyl-L-cysteine + glycine  (intracellular)
   Genes: MGG_00256

10. (5-Glutamyl)-peptide:amino-acid 5-glutamyltransferase (MNXR48635_i), EC 2.3.2.2
   H2O + R-S-Glutathione ⇌ H(+) + R-S-Cysteinylglycine + L-glutamate  (intracellular)
   Genes: MGG_02134 or MGG_09541

11. glutathione gamma-glutamylaminopeptidase (MNXR31648_i), EC 2.3.2.2, 3.4.11.4, 3.4.19.13
   H2O + glutathione ⇌ L-cysteinylglycine + L-glutamate  (intracellular)
   Genes: MGG_02134 or MGG_09541

12. glutathione:L-amino-acid 5-glutamyltransferase (MNXR54737_i), EC 2.3.2.2
   H(+) + an L-amino acid + glutathione ⇌ 5-L-glutamyl amino acid + L-cysteinylglycine  (intracellular)
   Genes: MGG_02134 or MGG_09541

13. 5-oxo-L-proline amidohydrolase (ATP-hydrolysing) (MNXR33124_i), EC 3.5.2.9
   2 H2O + ATP + 5-oxo-L-prolinate ⇌ H(+) + ADP + L-glutamate + phosphate  (intracellular)
   Genes: MGG_00771

14. RX:glutathione R-transferase (MNXR51629_i), EC 2.5.1.18
   hexyl group + R-S-Glutathione ⇌ glutathione + RX  (intracellular)
   Genes: MGG_05367 or MGG_05565 or MGG_05677 or MGG_06747 or MGG_06907 or MGG_13106

15. trypanathione:NADP+ oxidoreductase (MNXR15452_i), EC 1.8.1.12
   H(+) + trypanothione disulfide(1+) + NADPH ⇌ trypanothione(1+) + NADP(+)  (intracellular)
   Genes: MGG_06408 or MGG_07000

16. 2'-deoxyribonucleoside-diphosphate:trypanothione-disulfide 2'-oxidoreductase (MNXR18054_i), EC 1.17.4.1
   H2O + 2'-deoxyribonucleoside diphosphate + trypanothione disulfide(1+) ⇌ trypanothione(1+) + ribonucleoside diphosphate  (intracellular)
   Genes: MGG_06408 or MGG_07000

17. trypanothione:hydroperoxide oxidoreductase (MNXR60754_i), EC 1.11.1.15
   H2O + trypanothione disulfide(1+) + a primary alcohol ⇌ trypanothione(1+) + alkyl hydroperoxide  (intracellular)
   Genes: MGG_06408 or MGG_07000

18. 2'-deoxyribonucleoside-diphosphate:tryparedoxin-disulfide 2'-oxidoreductase (MNXR18053_i), EC 1.17.4.1
   H2O + 2'-deoxyribonucleoside diphosphate + Tryparedoxin disulfide ⇌ ribonucleoside diphosphate + Tryparedoxin  (intracellular)
   Genes: MGG_06408 or MGG_07000

19. L-ornithine carboxy-lyase (putrescine-forming) (MNXR3986_i), EC 4.1.1.17
   H(+) + L-ornithinium(1+) ⇌ putrescine + CO(2)  (intracellular)
   Genes: MGG_02441

20. S-adenosylmethioninamine:putrescine 3-aminopropyltransferase (MNXR4892_i), EC 2.5.1.16
   H(+) + spermidine(3+) + 5'-S-methyl-5'-thioadenosine ⇌ putrescine + S-adenosylmethioninaminium  (intracellular)
   Genes: MGG_06197

21. S-adenosylmethioninamine:spermidine 3-aminopropyltransferase (MNXR4895_i), EC 2.5.1.16, 2.5.1.22
   H(+) + 5'-S-methyl-5'-thioadenosine + spermine(4+) ⇌ spermidine(3+) + S-adenosylmethioninaminium  (intracellular)
   Genes: MGG_06197

22. S-adenosylmethioninamine:cadaverine 3-aminopropyltransferase (MNXR60752_i), EC 2.5.1.16
   H(+) + 5'-S-methyl-5'-thioadenosine + aminopropylcadaverine ⇌ S-adenosylmethioninaminium + cadaverine  (intracellular)
   Genes: MGG_06197